Protein biosynthesis > translation initiation > Pre-Initiation Complex (PIC) module > eIF3 mRNA-to-PIC binding complex > component eIF3f
Cucumis sativus, MapMan bin assignment (MapMan store resource 536)

Identifier: 17.3.1.3.6
Parent bin: Protein biosynthesis > translation initiation > Pre-Initiation Complex (PIC) module > eIF3 mRNA-to-PIC binding complex

Genes assigned to this bin (1):
- csav3_6g001680
